Peptidoglycan recycling in Anaerobiospirillum thomasii

Class: Cell wall biogenesis. Proteins placed by automatic annotation (unreviewed entries).

Member: anhydro-N-acetylmuramic acid kinase (EC 2.7.1.170). Genes: anmK (NCTC13093_00987, A0A2X0VJE6)
  1,6-anhydro-N-acetyl-beta-muramate + ATP + H2O = N-acetyl-D-muramate 6-phosphate + ADP + H(+) [RHEA:24952]
